Organism: Rattus norvegicus (translated from human by orthology)
Evidence: text mining, prediction, high-throughput screens or automatic expansion of pathway diagrams; not curated as such by hand

Text-mined or predicted regulation:
1. Zgpat (Zinc finger CCCH-type with G patch domain-containing protein) induces transcription of [this gene product] [ExTRI; PMID 12502859]
2. Transcription factors without a cited paper, each regulates transcription of [this gene product]: A6IQQ6 [ReMap, DoRothEA confidence D]; A6JL60 [ENCODE-proximal]; Egr1, Esr1, Ets1, Gata3, Tfap2c [PAZAR, DoRothEA confidence D]

Target: A6JKD1
Identifier: A6JKD1